Efferocytosis - Candidatus Puniceispirillum marinum
KEGG pathway apb04148
Organism: Candidatus Puniceispirillum marinum (Prokaryotes > Bacteria > Alphaproteobacteria > Puniceispirillum)
The steps and any description are KEGG's general ones. This genome's genes are matched to them by orthology.
Only part of this genome's gene assignments is listed here.
Class: Cellular Processes > Transport and catabolism

Genes
* SAR116_2187: ubiquinol-cytochrome c reductase, iron-sulfur subunit [K00411; EC 7.1.1.8]
